EMBL GEMs Anaplasma phagocytophilum str HZ: Pyrimidine metabolism
Organism: Anaplasma phagocytophilum str HZ
4 reactions and 2 genes.
The model file names no subsystems; reactions are grouped by the subsystem or pathway that their identifiers have in BiGG, VMH, KEGG or MetaCyc, so a group may be only a fragment of its pathway.

1. DCTP deaminase, EC 3.5.4.13
   CTP + H+ + H2O -> Ammonium + UTP  (cytosol)
   Genes: WP_011450283.1

2. Nucleoside-triphosphatase (UTP), EC 3.6.1.5
   H2O + UTP -> H+ + Phosphate + UDP  (cytosol)

3. ITP:cytidine 5'-phosphotransferase, EC 2.7.1.48
   Cytidine + ITP -> CMP + H+ + IDP  (cytosol)

4. Thymidylate synthase (FAD dependent), EC 2.1.1.148
   DUMP + H+ + 5,10-Methylenetetrahydrofolate + Nicotinamide adenine dinucleotide phosphate - reduced -> DTMP + Nicotinamide adenine dinucleotide phosphate + 5,6,7,8-Tetrahydrofolate  (cytosol)
   Genes: WP_044104163.1